A KEGG organism pathway
Organism: Lagopus muta (rock ptarmigan) (Eukaryotes > Animals > Birds > Galliformes)
Genes are placed on KEGG's reference pathway by orthology. The organism may not use every step.

Reaction sequence 1:
Step 1: N-Acylsphingosine => Galactosylceramide. UDP-alpha-D-galactose + N-Acylsphingosine <=> UDP + Galactosylceramide (R01500, EC 2.4.1.47). Catalysed by ceramide galactosyltransferase: UGT8 (125691974), 125693947.
Step 2: Galactosylceramide => Sulfatide. 3'-Phosphoadenylyl sulfate + Galactosylceramide <=> Adenosine 3',5'-bisphosphate + Sulfatide (R04017, EC 2.8.2.11). Catalysed by galactosylceramide sulfotransferase: GAL3ST1 (125701662).
Step 3: New starting compound: 1-Alkyl-2-acylglycerol => Galactosyl-1-alkyl-2-acylglycerol. 1-Alkyl-2-acylglycerol + UDP-alpha-D-galactose <=> Galactosyl-1-alkyl-2-acylglycerol + UDP (R10804, EC 2.4.1.47). Catalysed by ceramide galactosyltransferase: UGT8, 125693947.
Step 4: Galactosyl-1-alkyl-2-acylglycerol => Seminolipid. 3'-Phosphoadenylyl sulfate + Galactosyl-1-alkyl-2-acylglycerol <=> Adenosine 3',5'-bisphosphate + Seminolipid (R10805, EC 2.8.2.11). Catalysed by galactosylceramide sulfotransferase: GAL3ST1.

Further reactions:
  1-(1-Alkenyl)-sn-glycero-3-phosphocholine => sn-Glycero-3-phosphocholine. 1-(1-Alkenyl)-sn-glycero-3-phosphocholine + H2O <=> Aldehyde + sn-Glycero-3-phosphocholine (R02745, EC 3.3.2.2). Catalysed by alkenylglycerophosphocholine hydrolase: TMEM86A (125694434).
  sn-Glycero-3-phosphoethanolamine => 1-(1-Alkenyl)-sn-glycero-3-phosphoethanolamine. 1-(1-Alkenyl)-sn-glycero-3-phosphoethanolamine + H2O <=> Aldehyde + sn-Glycero-3-phosphoethanolamine (R03415, EC 3.3.2.2). Catalysed by alkenylglycerophosphocholine hydrolase: TMEM86A.
  O-1-Alk-1-enyl-2-acyl-sn-glycero-3-phosphoethanolamine => 1-(1-Alkenyl)-sn-glycero-3-phosphoethanolamine. O-1-Alk-1-enyl-2-acyl-sn-glycero-3-phosphoethanolamine + H2O <=> 1-(1-Alkenyl)-sn-glycero-3-phosphoethanolamine + Carboxylate (R07379, EC 3.1.1.4). Catalysed by secretory phospholipase A2: PLA2G12A (125692207), PLA2G12B (125693993), 125697849, PLA2G10 (125700965), PLA2G3 (125701885), PLA2G1B (125701908), PROCA1 (125702848), 125703347, 125703348, 125703350, 125703351; phospholipase B1, membrane-associated: PLB1 (125689005); cytosolic phospholipase A2: PLA2G4A (125694020), 125694668, 125694730, 125694734, 125694788, 125695152, 125695153, 125695154, PLA2G4F (125695237), 125695540; calcium-independent phospholipase A2: PLA2G6 (125699940).
  1-(1-Alkenyl)-sn-glycero-3-phosphoethanolamine => 1-(1-Alkenyl)-sn-glycerol. 1-(1-Alkenyl)-sn-glycero-3-phosphoethanolamine + H2O <=> 1-(1-Alkenyl)-sn-glycerol + Ethanolamine phosphate (R07380, EC 3.1.4.-). Catalysed by ectonucleotide pyrophosphatase/phosphodiesterase family member 6: ENPP6 (125692042).
  1-(1-Alkenyl)-sn-glycero-3-phosphoethanolamine => 1-(1-Alkenyl)-sn-glycero-3-phosphate. 1-(1-Alkenyl)-sn-glycero-3-phosphoethanolamine + H2O <=> 1-(1-Alkenyl)-sn-glycero-3-phosphate + Ethanolamine (R07388, EC 3.1.4.39). Catalysed by ectonucleotide pyrophosphatase/phosphodiesterase family member 2: ENPP2 (125691432); lysophospholipase D: GDPD1 (125702991).
  O-1-Alk-1-enyl-2-acyl-sn-glycero-3-phosphoethanolamine <=> 1-Alkenyl-2-acylglycerol. O-1-Alk-1-enyl-2-acyl-sn-glycero-3-phosphoethanolamine + CMP <=> 1-Alkenyl-2-acylglycerol + CDP-ethanolamine (R07384, EC 2.7.8.1). Catalysed by ethanolaminephosphotransferase: SELENOI (125689797), 125690429; choline/ethanolamine phosphotransferase: CEPT1 (125684308).
  O-1-Alk-1-enyl-2-acyl-sn-glycero-3-phosphoethanolamine => 2-Acyl-1-(1-alkenyl)-sn-glycero-3-phosphate. O-1-Alk-1-enyl-2-acyl-sn-glycero-3-phosphoethanolamine + H2O <=> 2-Acyl-1-(1-alkenyl)-sn-glycero-3-phosphate + Ethanolamine (R07385, EC 3.1.4.4). Catalysed by phospholipase D1/2: PLD1 (125697479); phospholipase D3/4: PLD4 (125695058).
  1-Alkyl-2-acetyl-sn-glycerol => 2-Acetyl-1-alkyl-sn-glycero-3-phosphocholine. CDP-choline + 1-Alkyl-2-acetyl-sn-glycerol <=> CMP + 2-Acetyl-1-alkyl-sn-glycero-3-phosphocholine (R04321, EC 2.7.8.2). Catalysed by diacylglycerol cholinephosphotransferase: CHPT1 (125700243); choline/ethanolamine phosphotransferase: CEPT1.
  2-Acetyl-1-alkyl-sn-glycero-3-phosphocholine => 1-Organyl-2-lyso-sn-glycero-3-phosphocholine. 2-Acetyl-1-alkyl-sn-glycero-3-phosphocholine + H2O <=> 1-Organyl-2-lyso-sn-glycero-3-phosphocholine + Acetate (R04452, EC 3.1.1.47). Catalysed by platelet-activating factor acetylhydrolase: PLA2G7 (125688837), PAFAH2 (125703917); platelet-activating factor acetylhydrolase IB subunit alpha: PAFAH1B1 (125703059); platelet-activating factor acetylhydrolase IB subunit beta/gamma: PAFAH1B2 (125703684).
  1-Organyl-2-lyso-sn-glycero-3-phosphocholine => 2-Acetyl-1-alkyl-sn-glycero-3-phosphocholine. Acetyl-CoA + 1-Organyl-2-lyso-sn-glycero-3-phosphocholine <=> CoA + 2-Acetyl-1-alkyl-sn-glycero-3-phosphocholine (R03437, EC 2.3.1.67). Catalysed by lysophosphatidylcholine acyltransferase / lyso-PAF acetyltransferase: LPCAT1 (125691288), LPCAT2 (125699399).
  1-Organyl-2-lyso-sn-glycero-3-phosphocholine => 1-Radyl-2-acyl-sn-glycero-3-phosphocholine. Acyl-CoA + 1-Organyl-2-lyso-sn-glycero-3-phosphocholine <=> CoA + 1-Radyl-2-acyl-sn-glycero-3-phosphocholine (R03438, EC 2.3.1.23). Catalysed by lysophosphatidylcholine acyltransferase / lyso-PAF acetyltransferase: LPCAT1, LPCAT2.
  1-Radyl-2-acyl-sn-glycero-3-phosphocholine => 1-Organyl-2-lyso-sn-glycero-3-phosphocholine. 1-Radyl-2-acyl-sn-glycero-3-phosphocholine + H2O <=> 1-Organyl-2-lyso-sn-glycero-3-phosphocholine + Carboxylate (R07387, EC 3.1.1.4). Catalysed by secretory phospholipase A2: PLA2G12A, PLA2G12B, 125697849, PLA2G10, PLA2G3, PLA2G1B, PROCA1, 125703347, 125703348, 125703350, 125703351; phospholipase B1, membrane-associated: PLB1; cytosolic phospholipase A2: PLA2G4A, 125694668, 125694730, 125694734, 125694788, 125695152, 125695153, 125695154, PLA2G4F, 125695540; calcium-independent phospholipase A2: PLA2G6.
  2-Acyl-1-alkyl-sn-glycero-3-phosphate => 1-Alkyl-2-acylglycerol. 2-Acyl-1-alkyl-sn-glycero-3-phosphate + H2O <=> 1-Alkyl-2-acylglycerol + Orthophosphate (R04162, EC 3.1.3.4). Catalysed by phospholipid phosphatase: PLPP1 (125687323), PLPP3 (125692893).
  1-Alkyl-2-acylglycerol => 1-Alkyl-2-acylglycerophosphoethanolamine. CDP-ethanolamine + 1-Alkyl-2-acylglycerol <=> CMP + 1-Alkyl-2-acylglycerophosphoethanolamine (R06364, EC 2.7.8.1). Catalysed by ethanolaminephosphotransferase: SELENOI, 125690429; choline/ethanolamine phosphotransferase: CEPT1.
  1-Alkyl-2-acylglycerophosphoethanolamine => O-1-Alk-1-enyl-2-acyl-sn-glycero-3-phosphoethanolamine. 1-Alkyl-2-acylglycerophosphoethanolamine + 2 Ferrocytochrome b5 + Oxygen + 2 H+ <=> O-1-Alk-1-enyl-2-acyl-sn-glycero-3-phosphoethanolamine + 2 Ferricytochrome b5 + 2 H2O (R04571, EC 1.14.19.77). Catalysed by plasmanylethanolamine desaturase: 125701409.
  1-Alkyl-2-acylglycerol => 1-Radyl-2-acyl-sn-glycero-3-phosphocholine. 1-Alkyl-2-acylglycerol + CDP-choline <=> 1-Radyl-2-acyl-sn-glycero-3-phosphocholine + CMP (R07389, EC 2.7.8.2). Catalysed by diacylglycerol cholinephosphotransferase: CHPT1; choline/ethanolamine phosphotransferase: CEPT1.
  Acylglycerone phosphate => O-Alkylglycerone phosphate. Acylglycerone phosphate + Long-chain alcohol <=> O-Alkylglycerone phosphate + Long-chain acid anion (R04311, EC 2.5.1.26). Catalysed by alkyldihydroxyacetonephosphate synthase: AGPS (125696871).

The pathway described above: Ether lipid metabolism - Lagopus muta (rock ptarmigan)
KEGG pathway lmut00565
Class: Metabolism > Lipid metabolism

Modules complete in this genome:
  Sulfoglycolipids biosynthesis, ceramide/1-alkyl-2-acylglycerol => sulfatide/seminolipid (M00067)
